L-methionine biosynthesis via de novo pathway in Leptospira perdikensis

Class: Amino-acid biosynthesis. Proteins placed by automatic annotation (unreviewed entries).

Sub-pathway: L-homocysteine from O-succinyl-L-homoserine
Step 1 of 1. Genes: metZ (EHQ49_10235, A0A4R9JFN9)
  O-succinyl-L-homoserine + hydrogen sulfide = L-homocysteine + succinate [RHEA:27826]

Sub-pathway: L-homoserine from L-aspartate
Step 1 of 3: aspartate kinase (EC 2.7.2.4). Genes: EHQ49_02805 (A0A4R9JKP4)
  L-aspartate + ATP = 4-phospho-L-aspartate + ADP [RHEA:23776]
Step 3 of 3: homoserine dehydrogenase (EC 1.1.1.3). Genes: EHQ49_02215 (A0A4R9JK85)
  L-homoserine + NADP(+) = L-aspartate 4-semialdehyde + NADPH + H(+) [RHEA:15761]

Sub-pathway: L-methionine from L-homocysteine (MetH route)
Step 1 of 1: methionine synthase (EC 2.1.1.13). Genes: EHQ49_07605 (A0A4R9JGI1)
  (6S)-5-methyl-5,6,7,8-tetrahydrofolate + L-homocysteine = (6S)-5,6,7,8-tetrahydrofolate + L-methionine [RHEA:11172]

Sub-pathway: O-acetyl-L-homoserine from L-homoserine
Step 1 of 1: homoserine O-acetyltransferase (EC 2.3.1.31). Genes: metXA (EHQ49_14860, A0A4R9JEY3)
  L-homoserine + acetyl-CoA = O-acetyl-L-homoserine + CoA [RHEA:13701]

Not placed at a step:
Other members. Genes: asd (EHQ49_07240, A0A4R9JGE6)
